AMP biosynthesis via salvage pathway in Manganibacter manganicus

Class: Purine metabolism. Proteins placed by automatic annotation (unreviewed entries).

Sub-pathway: AMP from ADP
Step 1 of 1: adenylate kinase (EC 2.7.4.3). Genes: adk (BFN67_08995, A0A1V8RJX2), adk (BFN67_02170, A0A1V8RRG2)
  AMP + ATP = 2 ADP [RHEA:12973]

Sub-pathway: AMP from adenine
Step 1 of 1: adenine phosphoribosyltransferase (EC 2.4.2.7). Genes: apt (BFN67_11705, A0A1V8RV16)
  AMP + diphosphate = 5-phospho-alpha-D-ribose 1-diphosphate + adenine [RHEA:16609]
